Organism: Bos taurus

Inferred computationally, by protein orthology, from the curated human pathway; names of forms and residue numbers follow that pathway's proteins.

Steps, following the curated links (steps without a link are placed after those that make their inputs):

(1) CMP + ATP => CDP + ADP
Equation: (d)CMP, UMP + ATP -> ADP + (d)CDP, UDP
Takes place in: cytosol
Enzyme or catalyst: CMPK1, AK1, nucleoside monophosphate kinase activity (EC 2.7.4.4)
Where:
  (d)CMP, UMP = any of dCMP, CMP, UMP
  dCMP = 2'-deoxycytosine 5'-monophosphate(2-)
  CMP = cytidine 5'-monophosphate(2-)
  UMP = uridine 5'-monophosphate(2-)
  (d)CDP, UDP = any of dCDP, CDP, UDP
  CMPK1, AK1 = any of CMPK1, AK1
PMID: 11912132, 40615
Follows, from another pathway: UMPS dimer decarboxylates OMP to UMP; uridine + ATP => UMP + ADP + H(+); cytidine + ATP => CMP + ADP + H(+)
Leads to: step 15

(2) CDP + ADP => CMP + ATP
Equation: ADP + (d)CDP, UDP -> (d)CMP, UMP + ATP
Takes place in: cytosol
Enzyme or catalyst: CMPK1, AK1, nucleoside monophosphate kinase activity (EC 2.7.4.4)
PMID: 11912132, 40615
Leads to: step 3

(3) dCMP + H2O => dUMP + NH4+
Equation: H2O + dCMP + H+ -> NH4+ + dUMP
Takes place in: cytosol
Enzyme or catalyst: DCTD hexamer, dCMP deaminase activity (EC 3.5.4.12)
Where:
  DCTD hexamer = complex of 6 DCTD
PMID: 8448179, 7685356
Follows, from another pathway: cytidine + ATP => CMP + ADP + H(+)
Leads to: step 10, step 11

(4) UTP + L-glutamine + ATP + H2O => CTP + L-glutamate + ADP + phosphate + 2 H(+)
Equation: H2O + L-Gln + ATP + UTP -> Pi + ADP + CTP + L-Glu + 2 H+
Takes place in: cytosol
Enzyme or catalyst: CTPS tetramer, CTP synthase activity (EC 6.3.4.2)
Where:
  L-Gln = L-glutamine zwitterion
  L-Glu = L-glutamate(1-)
  CTPS tetramer = complex of 4 CTPS1
PMID: 16820675, 16179339
Leads to: step 5

(5) GTP + ADP => GDP + ATP
Equation: (deoxy)nucleotide triphosphates + ADP -> (d)NDP + ATP
Takes place in: cytosol
Enzyme or catalyst: NME1,2 hexamers, nucleoside diphosphate kinase activity (EC 2.7.4.6)
Where:
  (deoxy)nucleotide triphosphates = any of GTP, CTP, UTP, dATP, dGTP, dCTP, TTP, dUTP
  TTP = dTTP(4-)
  (d)NDP = any of GDP, CDP, UDP, dADP, dGDP, dCDP, TDP, dUDP
  TDP = dTDP(3-)
  NME1,2 hexamers = any of nucleoside diphosphate kinase 1A:5B heterohexamer, nucleoside diphosphate kinase 2A:4B heterohexamer, NME1:NME2 hexamer, nucleoside diphosphate kinase 4A:2B heterohexamer, nucleoside diphosphate kinase 5A:1B heterohexamer, nucleoside diphosphate kinase A hexamer, nucleoside diphosphate kinase B hexamer
  nucleoside diphosphate kinase 1A:5B heterohexamer = complex of 5 NME2(1-152), NME1
  nucleoside diphosphate kinase 2A:4B heterohexamer = complex of 4 NME2(1-152), 2 NME1
  NME1:NME2 hexamer = complex of 3 NME2(1-152), 3 NME1
  nucleoside diphosphate kinase 4A:2B heterohexamer = complex of 2 NME2(1-152), 4 NME1
  nucleoside diphosphate kinase 5A:1B heterohexamer = complex of NME2(1-152), 5 NME1
  nucleoside diphosphate kinase A hexamer = complex of 6 NME1
  nucleoside diphosphate kinase B hexamer = complex of 6 NME2(1-152)
PMID: 13211603, 1851158, 12972261, 11277919, 9488696

(6) GDP + ATP => GTP + ADP
Equation: ATP + (d)NDP -> (deoxy)nucleotide diphosphates + ADP
Takes place in: mitochondrial matrix
Enzyme or catalyst: NME6, nucleoside diphosphate kinase activity (EC 2.7.4.6)
Where:
  (deoxy)nucleotide diphosphates = any of GTP, CTP, UTP, dATP, dGTP, dCTP, TTP, dUTP
PMID: 10453732, 10618642

(7) GTP + ADP => GDP + ATP
Equation: (deoxy)nucleotide diphosphates + ADP -> ATP + (d)NDP
Takes place in: mitochondrial matrix
Enzyme or catalyst: NME4 hexamer [mitochondrial inner membrane], nucleoside diphosphate kinase activity (EC 2.7.4.6)
Where:
  NME4 hexamer = complex of 6 NME4
PMID: 9488696, 10799505, 18635542

(8) GDP + ATP => GTP + ADP
Equation: ATP + (d)NDP -> (deoxy)nucleotide diphosphates + ADP
Takes place in: mitochondrial matrix
Enzyme or catalyst: NME4 hexamer [mitochondrial inner membrane], nucleoside diphosphate kinase activity (EC 2.7.4.6)
PMID: 9488696, 10799505, 18635542

(9) dUTP + H2O => dUMP + pyrophosphate
Equation: dUTP + H2O -> PPi + H+ + dUMP
Takes place in: nucleoplasm
Enzyme or catalyst: DUT trimer, dUTP diphosphatase activity (EC 3.6.1.23)
Where:
  DUT trimer = complex of 3 DUT-2
PMID: 8805593, 8631816
Leads to: step 10

(10) conversion of dUMP to dTMP
Equation: 5,10-methylenetetrahydrofolate(2-) + dUMP -> TMP + DHF
Takes place in: cytosol
Enzyme or catalyst: TS dimer, thymidylate synthase activity (EC 2.1.1.45)
Where:
  5,10-methylenetetrahydrofolate(2-) = (6R)-5,10-methylenetetrahydrofolate(2-)
  TMP = dTMP(2-)
  DHF = dihydrofolate(2-)
  TS dimer = complex of 2 TYMS, 2 Mg2+
PMID: 11278511, 2656695
Leads to: step 11

(11) dUMP + ATP => dUDP + ADP
Equation: ATP + dUMP, TMP -> dUDP, TDP + ADP
Takes place in: cytosol
Enzyme or catalyst: DTYMK dimer, nucleoside monophosphate kinase activity (EC 2.7.4.4)
Where:
  dUMP, TMP = any of dUMP, TMP
  dUDP, TDP = any of dUDP, TDP
  DTYMK dimer = complex of 2 DTYMK
PMID: 18469
Follows, from another pathway: thymidine + ATP => dTMP + ADP + H(+)
Leads to: step 15

(12) dUDP + ADP => dUMP + ATP
Equation: dUDP, TDP + ADP -> ATP + dUMP, TMP
Takes place in: cytosol
Enzyme or catalyst: DTYMK dimer, nucleoside monophosphate kinase activity (EC 2.7.4.4)
PMID: 18469

(13) GDP + ADP => GMP + ATP
Equation: (d)GDP + ADP -> ATP + (d)GMP
Takes place in: cytosol
Enzyme or catalyst: GUK1, GMP kinase activity (EC 2.7.4.8)
Where:
  (d)GDP = any of GDP, dGDP
  (d)GMP = any of GMP, dGMP
  GMP = guanosine 5'-monophosphate(2-)
  dGMP = 2'-deoxyguanosine 5'-monophosphate(2-)
PMID: 211390, 6248551, 8663313, 177353

(14) GMP + ATP => GDP + ADP
Equation: ATP + (d)GMP -> (d)GDP + ADP
Takes place in: cytosol
Enzyme or catalyst: GUK1, GMP kinase activity (EC 2.7.4.8)
PMID: 211390, 6248551, 8663313, 177353
Follows, from another pathway: XMP + L-Glutamine + ATP + H2O => GMP + L-Glutamate + AMP + pyrophosphate; 2'-deoxyadenosine + ATP => dAMP + ADP + H(+)
Leads to: step 15

(15) GDP + ATP => GTP + ADP
Equation: (d)NDP + ATP -> (deoxy)nucleotide triphosphates + ADP
Takes place in: cytosol
Enzyme or catalyst: NME1,2 hexamers, nucleoside diphosphate kinase activity (EC 2.7.4.6)
PMID: 13211603, 1851158, 12972261, 11277919, 9488696

(16) AMP + ATP => 2 ADP
Equation: (d)NMPs + ATP -> ADP + (d)NDPs
Takes place in: cytosol
Enzyme or catalyst: AK5,7,8,9, nucleoside kinase activity
Where:
  (d)NMPs = any of AMP, dAMP, CMP, dCMP
  dAMP = 2'-deoxyadenosine 5'-monophosphate(2-)
  (d)NDPs = any of ADP, dADP, CDP, dCDP
  AK5,7,8,9 = any of AK5 dimer, AK7, AK8, AK9
  AK5 dimer = complex of 2 AK5
PMID: 23416111, 10215863, 21080915

(17) AMP + ATP => 2 ADP
Equation: (d)NMPs + ATP -> (d)NDPs + ADP
Takes place in: mitochondrial matrix
Enzyme or catalyst: AK4, nucleoside monophosphate kinase activity (EC 2.7.4.4)
PMID: 19766732

(18) Regeneration of active (reduced) Thioredoxin
Equation: NADPH + 2xHC-TXN + H+ -> TXN + NADP+
Takes place in: cytosol
Enzyme or catalyst: TNXRD1:FAD dimer, thioredoxin-disulfide reductase (NADPH) activity (EC 1.8.1.9)
Where:
  2xHC-TXN: with L-cystine (cross-link) at 32
  TNXRD1:FAD dimer = complex of 2 TXNRD1(1-649), 2 FAD(3-)
PMID: 16750198
Leads to: step 19, step 20
Leads on, in another pathway, to: PRDX1,2,5 catalyze TXN reduced + H2O2 => TXN oxidized + 2H2O; PRDX1 overoxidizes; PRDX5 reduces peroxynitrite to nitrite using TXN

(19) NDP + reduced thioredoxin => dNDP + oxidized thioredoxin + H2O
Equation: TXN + NDP(3-) -> H2O + 2xHC-TXN + dNDP(3-)
Takes place in: cytosol
Enzyme or catalyst: RNR (M1M2), ribonucleoside-diphosphate reductase activity, thioredoxin disulfide as acceptor (EC 1.17.4.1)
Positive regulators: ATP
Inhibitors (-): dATP
Where:
  NDP(3-) = nucleoside 5'-diphosphate(3-)
  dNDP(3-) = 2'-deoxyribonucleoside 5'-diphosphate(3-)
  RNR (M1M2) = complex of RRM1 dimer, RRM2 dimer
  RRM1 dimer = complex of 2 RRM1
  RRM2 dimer = complex of 2 RRM2, 2 Fe3+
PMID: 9677297, 11796141, 16756507, 18997010, 2668278, 16373698, 10884394, 19176520

(20) NDP + reduced thioredoxin => dNDP + oxidized thioredoxin + H2O
Equation: TXN + NDP(3-) -> H2O + 2xHC-TXN + dNDP(3-)
Takes place in: cytosol
Enzyme or catalyst: RNR (M1M2B), ribonucleoside-diphosphate reductase activity, thioredoxin disulfide as acceptor (EC 1.17.4.1)
Positive regulators: ATP
Inhibitors (-): dATP
Where:
  RNR (M1M2B) = complex of RRM2B dimer, RRM1 dimer
  RRM2B dimer = complex of 4 RRM2B, 2 Fe3+
PMID: 14729598, 22847445, 9677297, 11796141, 18997010, 2668278, 11517226, 16373698, 10884394, 10716435, 19176520

(21) (protein)-disulfide + 2 glutathione => (protein)-dithiol + glutathione disulfide
Equation: 2xHC-GLRX homologue G8JKV3 + 2 GSH -> G8JKV3 + GSSG
Takes place in: cytosol
Enzyme or catalyst: 2xHC-GLRX homologue G8JKV3, glutathione disulfide oxidoreductase activity
Where:
  2xHC-GLRX homologue G8JKV3: with L-cystine (cross-link) at 23
  GSH = glutathionate(1-)
  GSSG = glutathione disulfide(2-)
PMID: 7851394
Leads to: step 22, step 23, step 24

(22) NDP + reduced glutaredoxin => dNDP + oxidized glutaredoxin + H2O
Equation: G8JKV3 + NDP(3-) -> H2O + dNDP(3-) + 2xHC-GLRX homologue G8JKV3
Takes place in: cytosol
Enzyme or catalyst: RNR (M1M2B), ribonucleoside-diphosphate reductase activity, glutaredoxin disulfide as acceptor
Positive regulators: ATP
Inhibitors (-): dATP
PMID: 14729598, 22847445, 9677297, 11796141, 18997010, 2668278, 11517226, 16373698, 10884394, 10716435, 19176520

(23) glutathione disulfide + NADPH + H(+) => 2 glutathione + NADP(+)
Equation: NADPH + GSSG + H+ -> NADP+ + 2 GSH
Takes place in: cytosol
Enzyme or catalyst: GSR-2:FAD dimer, glutathione-disulfide reductase (NADPH) activity (EC 1.8.1.7)
Where:
  GSR-2:FAD dimer = complex of 2 GSR-2, 2 FAD(3-)
PMID: 947404, 14086726
Follows, from another pathway: G6PD multimers dehydrogenate G6P; PGD decarboxylates 6-phospho-D-gluconate; GSTO dimers reduce DeHA to AscH-
Leads on, in another pathway, to: 2 glutathione, reduced + H2O2 => glutathione, oxidized + 2 H2O

(24) NDP + reduced glutaredoxin => dNDP + oxidized glutaredoxin + H2O
Equation: G8JKV3 + NDP(3-) -> H2O + dNDP(3-) + 2xHC-GLRX homologue G8JKV3
Takes place in: cytosol
Enzyme or catalyst: RNR (M1M2), ribonucleoside-diphosphate reductase activity, glutaredoxin disulfide as acceptor
Positive regulators: ATP
Inhibitors (-): dATP
PMID: 9677297, 11796141, 16756507, 18997010, 2668278, 16373698, 10884394, 19176520

(25) AMP + ATP => 2 ADP
Equation: ATP + (d)AMP -> ADP + (d)ADP
Takes place in: cytosol
Enzyme or catalyst: Adenylate Kinase, AMP kinase activity (EC 2.7.4.3)
Where:
  (d)AMP = any of AMP, dAMP
  (d)ADP = any of ADP, dADP
  Adenylate Kinase = any of AK1, CMPK1
PMID: 2542324, 211388
Follows, from another pathway: Adenylosuccinate => AMP + Fumarate; adenosine + ATP => AMP + ADP + H(+)
Leads on, in another pathway, to: ADP-ATP translocase maintains a high ADP:ATP ratio in the matrix

(26) 2 ADP => AMP + ATP
Equation: ADP + (d)ADP -> ATP + (d)AMP
Takes place in: cytosol
Enzyme or catalyst: Adenylate Kinase, AMP kinase activity (EC 2.7.4.3)
PMID: 2542324, 211388

(27) AMP + ATP => 2 ADP
Equation: ATP + (d)NMPs -> ADP + (d)NDPs
Takes place in: nucleoplasm
Enzyme or catalyst: AK6, nucleoside monophosphate kinase activity (EC 2.7.4.4)
PMID: 15630091

(28) 2 ADP => AMP + ATP
Equation: ADP + (d)NDPs -> (d)NMPs + ATP
Takes place in: cytosol
Enzyme or catalyst: AK5,7,8,9, nucleoside kinase activity
PMID: 10215863

(29) AMP + ATP => 2 ADP
Equation: AMP + ATP -> 2 ADP
Takes place in: cytosol
Enzyme or catalyst: AK2 [mitochondrial intermembrane space], AMP kinase activity (EC 2.7.4.3)
PMID: 5484814, 6182143

(30) UTP + L-glutamine + ATP + H2O => CTP + L-glutamate + ADP + phosphate + 2 H(+)
Equation: L-Gln + H2O + ATP + UTP -> Pi + ADP + CTP + L-Glu + 2 H+
Takes place in: cytosol
Enzyme or catalyst: CTPS2 tetramer, CTP synthase activity (EC 6.3.4.2)
Where:
  CTPS2 tetramer = complex of 4 CTPS2
PMID: 10899599, 16179339

(31) NUDT13 hydrolyses AP6A to AP4 and ADP
Equation: AP6A + H2O -> AP4 + 2 H+ + ADP
Takes place in: mitochondrial matrix
Enzyme or catalyst: NUDT13, pyrophosphatase activity (EC 3.6.1)
Where:
  AP6A = P(1),P(6)-bis(5'-adenosyl)hexaphosphate(6-)
  AP4 = adenosine 5'-tetraphosphate(5-)
PMID: 17824959

(32) NME1:NME3 heterohexamer phosphorylates NDPs to NTPs
Equation: NDP(3-) + ATP -> ADP + NTP(4-)
Takes place in: cytosol
Enzyme or catalyst: NME1:NME3 heterohexamer, nucleoside diphosphate kinase activity (EC 2.7.4.6)
Where:
  NTP(4-) = nucleoside 5'-triphoshate(4-)
  NME1:NME3 heterohexamer = complex of 3 NME3, 3 NME1
PMID: 11277919

(33) 2 ADP => AMP + ATP
Equation: 2 ADP -> AMP + ATP
Takes place in: cytosol
Enzyme or catalyst: AK2 [mitochondrial intermembrane space], AMP kinase activity (EC 2.7.4.3)
PMID: 5484814, 6182143

Members (29): AK1, AK2, AK4, AK5, AK6, AK7, AK8, AK9, CMPK1, CTPS1, CTPS2, DCTD, DTYMK, DUT, G8JKV3, GSR, GUK1, NME1, NME2, NME3, NME4, NME6, NUDT13, RRM1, RRM2, RRM2B, TXN, TXNRD1, TYMS

Pathway: Interconversion of nucleotide di- and triphosphates
Reactome R-BTA-499943; GO: nucleobase-containing small molecule interconversion (GO:0015949)

Parent pathway: Nucleotide metabolism

PMID: 11008000, 5940, 177353